Organism: Candidatus Vesicomyosocius okutanii HA, genome GCF_000010405.1 (Gammaproteobacteria); 3 of 8 orthologous groups of one pathway present.

- MET3, Sulfate adenylyltransferase small subunit (COG2046; EC 2.7.7.4): COSY_RS00440 (WP_011929495.1, 402 aa)
- CysE, Serine acetyltransferase (COG1045; EC 2.3.1.30): COSY_RS02665 (WP_011929922.1, 232 aa)
- CysK, Cysteine synthase (COG0031; EC 2.5.1.47): COSY_RS03555 (WP_011930090.1, 295 aa)
Not found in this genome: CysN (COG2895), CysC (COG0529), CysH (COG0175), CysJ (COG0369), CysI (COG0155)

Pathway or system: Cysteine biosynthesis.
